Enzyme classification > EC_3 hydrolases > EC_3.4 hydrolase acting on peptide bond (peptidase)
Amborella trichopoda, MapMan bin assignment (PLAZA 5.0)

Identifier: 50.3.4
Parent bin: Enzyme classification > EC_3 hydrolases

Genes assigned to this bin (24):
ATR0751G213, ATR0950G014, ATR1101G025, ATR0661G331, ATR0733G109, ATR1101G032, ATR0751G157, ATR0751G225, ATR0767G136, ATR0751G038, ATR0010G004, ATR0680G393, ATR0680G383, ATR0561G005, ATR0332G052, ATR0618G083, ATR0950G013, ATR0057G117, ATR1101G067, ATR0602G123, ATR0602G297, ATR0030G041, ATR0665G081, ATR0665G110
